EMBL GEMs Lysinibacillus odysseyi 34hs 1 NBRC 100172: Cysteine Metabolism
Organism: Lysinibacillus odysseyi 34hs 1 NBRC 100172
13 reactions and 14 genes.
The model file names no subsystems; reactions are grouped by the subsystem or pathway that their identifiers have in BiGG, VMH, KEGG or MetaCyc, so a group may be only a fragment of its pathway.

1. Alanyl aminopeptidase (cys-gly), EC 3.4.13.18
   Cys-Gly + H2O => L-Cysteine + Glycine  (cytosol)
   Genes: WP_036156648.1 or WP_036156905.1 or WP_036158265.1

2. Cysteine synthase  Thiosulfate, EC 2.5.1.47, 2.5.1.49, 4.2.99.8
   O-Acetyl-L-serine + Reduced thioredoxin + Thiosulfate <=> Acetate + L-Cysteine + H+ + Sulfite + Oxidized thioredoxin  (cytosol)
   Genes: WP_036150887.1

3. Cysteine desulfurase
   L-Cysteine => L-Alanine + Sulfur  (cytosol)
   Genes: WP_036156648.1

4. Cysteine transaminase, EC 2.6.1.3
   2-Oxoglutarate + L-Cysteine <=> L-Glutamate + Mercaptopyruvate  (cytosol)
   Genes: WP_036158890.1

5. Sulfate adenyltransferase, EC 2.7.7.4
   ATP + GTP + H2O + Sulfate => Adenosine 5'-phosphosulfate + GDP + Phosphate + Diphosphate  (cytosol)
   Genes: WP_036151976.1

6. Adenylyl-sulfate kinase, EC 2.7.1.25
   Adenosine 5'-phosphosulfate + ATP => ADP + H+ + 3'-Phosphoadenylyl sulfate  (cytosol)
   Genes: WP_036152484.1 or WP_036156006.1

7. Phosphoadenylyl-sulfate reductase (thioredoxin), EC 1.8.4.8
   3'-Phosphoadenylyl sulfate + Reduced thioredoxin => 2 H+ + Adenosine 3',5'-bisphosphate + Sulfite + Oxidized thioredoxin  (cytosol)
   Genes: WP_036156000.1 or WP_036156387.1

8. 3',5'-bisphosphate nucleotidase, EC 3.1.3.7
   H2O + Adenosine 3',5'-bisphosphate => AMP + Phosphate  (cytosol)

9. Serine O-acetyltransferase, EC 2.3.1.30
   Acetyl-CoA + L-Serine <=> O-Acetyl-L-serine + CoA  (cytosol)
   Genes: WP_036159056.1

10. Cysteine synthase, EC 2.5.1.65
   O-Acetyl-L-serine + Hydrogen sulfide => Acetate + L-Cysteine + H+  (cytosol)
   Genes: WP_036150887.1 or WP_036153442.1

11. Cysteine synthase, EC 2.5.1.47, 2.5.1.65
   O-Acetyl-L-serine + Hydrogen sulfide => Acetate + L-Cysteine  (cytosol)
   Genes: WP_036150887.1

12. O-acetyl-L-serine sulfhydrylase, EC 2.5.1.47
   O-Acetyl-L-serine + Thiosulfate => Acetate + S-Sulfo-L-cysteine  (cytosol)
   Genes: WP_036150887.1 or WP_036152259.1 or WP_036159454.1

13. S-sulfo-L-cysteine sulfite lyase
   2 Reduced glutathione + S-Sulfo-L-cysteine => L-Cysteine + Oxidized glutathione + H+ + Sulfite  (cytosol)

Genes: WP_036152484.1, WP_036156006.1, WP_036150887.1, WP_036156648.1, WP_036156905.1, WP_036158265.1, WP_036153442.1, WP_036158890.1, WP_036156000.1, WP_036156387.1, WP_036151976.1, WP_036159056.1, WP_036152259.1, WP_036159454.1